# Secondary metabolism > terpenoids > terpene biosynthesis > triterpenoid synthase

Organism: Calamus simplicifolius
Source: MapMan bin assignment (PLAZA 5.0)

Genes assigned to this bin (15):
CALSI_Maker00047089, CALSI_Maker00047077, CALSI_Maker00028156, CALSI_Maker00047087, CALSI_Maker00028007, CALSI_Maker00021773, CALSI_Maker00019478, CALSI_Maker00047085, CALSI_Maker00025237, CALSI_Maker00000212, CALSI_Maker00017299, CALSI_Maker00003519, CALSI_Maker00038481, CALSI_Maker00025252, CALSI_Maker00019615

Identifier: 9.1.4.3
Parent bin: Secondary metabolism > terpenoids > terpene biosynthesis
